Oxidative phosphorylation in Phytohabitans flavus

Class: Energy metabolism. Proteins placed by automatic annotation (unreviewed entries).

Member: cytochrome-c oxidase (EC 7.1.1.9). Genes: coxA_1 (Pflav_041240, A0A6F8XV44), coxA_2 (Pflav_060820, A0A6F8Y0N1)
  4 Fe(II)-[cytochrome c] + O2 + 8 H(+)(in) = 4 Fe(III)-[cytochrome c] + 2 H2O + 4 H(+)(out) [RHEA:11436]
